Fatty acid biosynthesis - Vreelandella alkaliphila
KEGG pathway halk00061
Organism: Vreelandella alkaliphila (Prokaryotes > Bacteria > other Gammaproteobacteria > Vreelandella)
The steps and any description are KEGG's general ones. This genome's genes are matched to them by orthology.
Class: Metabolism > Lipid metabolism

[Fatty acid biosynthesis, elongation (module M00083, complete in this genome)]
Step 1: Acetyl-[acyl-carrier protein] + Malonyl-[acyl-carrier protein] => Acetoacetyl-[acp]. Acetyl-[acyl-carrier protein] + Malonyl-[acyl-carrier protein] <=> Acetoacetyl-[acp] + CO2 + Acyl-carrier protein (R04355, EC 2.3.1.179, 2.3.1.41). Catalysed by 3-oxoacyl-[acyl-carrier-protein] synthase I: CUU95_05185; 3-oxoacyl-[acyl-carrier-protein] synthase II: fabF (CUU95_13745).
Step 2: Acetoacetyl-[acp] <=> (3R)-3-Hydroxybutanoyl-[acyl-carrier protein]. (3R)-3-Hydroxybutanoyl-[acyl-carrier protein] + NADP+ <=> Acetoacetyl-[acp] + NADPH + H+ (R04533, EC 1.1.1.100). Catalysed by 3-oxoacyl-[acyl-carrier protein] reductase: fabG (CUU95_13735), fabG (CUU95_14655).
Step 3: (3R)-3-Hydroxybutanoyl-[acyl-carrier protein] <=> But-2-enoyl-[acyl-carrier protein]. (3R)-3-Hydroxybutanoyl-[acyl-carrier protein] <=> But-2-enoyl-[acyl-carrier protein] + H2O (R04428, EC 4.2.1.59). Catalysed by 3-hydroxyacyl-[acyl-carrier protein] dehydratase / trans-2-decenoyl-[acyl-carrier protein] isomerase: CUU95_05180; 3-hydroxyacyl-[acyl-carrier-protein] dehydratase: fabZ (CUU95_03340).
Step 4: But-2-enoyl-[acyl-carrier protein] <=> Butyryl-[acp]. Butyryl-[acp] + NAD+ <=> But-2-enoyl-[acyl-carrier protein] + NADH + H+ (R04429, EC 1.3.1.9). Catalysed by enoyl-[acyl-carrier protein] reductase I: CUU95_14605; enoyl-[acyl-carrier protein] reductase / trans-2-enoyl-CoA reductase (NAD+): CUU95_11200. Alternatively: Butyryl-[acp] + NADP+ <=> But-2-enoyl-[acyl-carrier protein] + NADPH + H+ (R04430, EC 1.3.1.10). Catalysed by enoyl-[acyl-carrier protein] reductase I: CUU95_14605.
Step 5: Butyryl-[acp] + Malonyl-[acyl-carrier protein] => 3-Oxohexanoyl-[acp]. Butyryl-[acp] + Malonyl-[acyl-carrier protein] <=> 3-Oxohexanoyl-[acp] + CO2 + Acyl-carrier protein (R04952, EC 2.3.1.179, 2.3.1.41). Catalysed by 3-oxoacyl-[acyl-carrier-protein] synthase I: CUU95_05185; 3-oxoacyl-[acyl-carrier-protein] synthase II: fabF.
Step 6: 3-Oxohexanoyl-[acp] <=> (3R)-3-Hydroxyhexanoyl-[acyl-carrier protein]. (3R)-3-Hydroxyhexanoyl-[acyl-carrier protein] + NADP+ <=> 3-Oxohexanoyl-[acp] + NADPH + H+ (R04953, EC 1.1.1.100). Catalysed by 3-oxoacyl-[acyl-carrier protein] reductase: fabG.
Step 7: (3R)-3-Hydroxyhexanoyl-[acyl-carrier protein] <=> trans-Hex-2-enoyl-[acp]. (3R)-3-Hydroxyhexanoyl-[acyl-carrier protein] <=> trans-Hex-2-enoyl-[acp] + H2O (R04954, EC 4.2.1.59). Catalysed by 3-hydroxyacyl-[acyl-carrier protein] dehydratase / trans-2-decenoyl-[acyl-carrier protein] isomerase: CUU95_05180; 3-hydroxyacyl-[acyl-carrier-protein] dehydratase: fabZ.
Step 8: trans-Hex-2-enoyl-[acp] <=> Hexanoyl-[acp]. Hexanoyl-[acp] + NAD+ <=> trans-Hex-2-enoyl-[acp] + NADH + H+ (R04955, EC 1.3.1.9). Catalysed by enoyl-[acyl-carrier protein] reductase I: CUU95_14605; enoyl-[acyl-carrier protein] reductase / trans-2-enoyl-CoA reductase (NAD+): CUU95_11200. Alternatively: Hexanoyl-[acp] + NADP+ <=> trans-Hex-2-enoyl-[acp] + NADPH + H+ (R04956, EC 1.3.1.10). Catalysed by enoyl-[acyl-carrier protein] reductase I: CUU95_14605.
Step 9: Hexanoyl-[acp] + Malonyl-[acyl-carrier protein] => 3-Oxooctanoyl-[acp]. Hexanoyl-[acp] + Malonyl-[acyl-carrier protein] <=> 3-Oxooctanoyl-[acp] + CO2 + Acyl-carrier protein (R04957, EC 2.3.1.179, 2.3.1.41). Catalysed by 3-oxoacyl-[acyl-carrier-protein] synthase I: CUU95_05185; 3-oxoacyl-[acyl-carrier-protein] synthase II: fabF.
Step 10: 3-Oxooctanoyl-[acp] <=> (3R)-3-Hydroxyoctanoyl-[acyl-carrier protein]. (3R)-3-Hydroxyoctanoyl-[acyl-carrier protein] + NADP+ <=> 3-Oxooctanoyl-[acp] + NADPH + H+ (R04536, EC 1.1.1.100). Catalysed by 3-oxoacyl-[acyl-carrier protein] reductase: fabG.
Step 11: (3R)-3-Hydroxyoctanoyl-[acyl-carrier protein] <=> trans-Oct-2-enoyl-[acp]. (3R)-3-Hydroxyoctanoyl-[acyl-carrier protein] <=> trans-Oct-2-enoyl-[acp] + H2O (R04537, EC 4.2.1.59). Catalysed by 3-hydroxyacyl-[acyl-carrier protein] dehydratase / trans-2-decenoyl-[acyl-carrier protein] isomerase: CUU95_05180; 3-hydroxyacyl-[acyl-carrier-protein] dehydratase: fabZ.
Step 12: trans-Oct-2-enoyl-[acp] <=> Octanoyl-[acp]. Octanoyl-[acp] + NAD+ <=> trans-Oct-2-enoyl-[acp] + NADH + H+ (R04958, EC 1.3.1.9). Catalysed by enoyl-[acyl-carrier protein] reductase I: CUU95_14605; enoyl-[acyl-carrier protein] reductase / trans-2-enoyl-CoA reductase (NAD+): CUU95_11200. Alternatively: Octanoyl-[acp] + NADP+ <=> trans-Oct-2-enoyl-[acp] + NADPH + H+ (R04959, EC 1.3.1.10). Catalysed by enoyl-[acyl-carrier protein] reductase I: CUU95_14605.
Step 13: Octanoyl-[acp] + Malonyl-[acyl-carrier protein] => 3-Oxodecanoyl-[acp]. Octanoyl-[acp] + Malonyl-[acyl-carrier protein] <=> 3-Oxodecanoyl-[acp] + CO2 + Acyl-carrier protein (R04960, EC 2.3.1.179, 2.3.1.41). Catalysed by 3-oxoacyl-[acyl-carrier-protein] synthase I: CUU95_05185; 3-oxoacyl-[acyl-carrier-protein] synthase II: fabF.
Step 14: 3-Oxodecanoyl-[acp] <=> (3R)-3-Hydroxydecanoyl-[acyl-carrier protein]. (3R)-3-Hydroxydecanoyl-[acyl-carrier protein] + NADP+ <=> 3-Oxodecanoyl-[acp] + NADPH (R04534, EC 1.1.1.100). Catalysed by 3-oxoacyl-[acyl-carrier protein] reductase: fabG.
Step 15: (3R)-3-Hydroxydecanoyl-[acyl-carrier protein] <=> trans-Dec-2-enoyl-[acp]. (3R)-3-Hydroxydecanoyl-[acyl-carrier protein] <=> trans-Dec-2-enoyl-[acp] + H2O (R04535, EC 4.2.1.59). Catalysed by 3-hydroxyacyl-[acyl-carrier protein] dehydratase / trans-2-decenoyl-[acyl-carrier protein] isomerase: CUU95_05180; 3-hydroxyacyl-[acyl-carrier-protein] dehydratase: fabZ.
Step 16: trans-Dec-2-enoyl-[acp] <=> Decanoyl-[acp]. Decanoyl-[acp] + NAD+ <=> trans-Dec-2-enoyl-[acp] + NADH + H+ (R04961, EC 1.3.1.9). Catalysed by enoyl-[acyl-carrier protein] reductase I: CUU95_14605; enoyl-[acyl-carrier protein] reductase / trans-2-enoyl-CoA reductase (NAD+): CUU95_11200. Alternatively: Decanoyl-[acp] + NADP+ <=> trans-Dec-2-enoyl-[acp] + NADPH + H+ (R04962, EC 1.3.1.10). Catalysed by enoyl-[acyl-carrier protein] reductase I: CUU95_14605.
Step 17: Decanoyl-[acp] + Malonyl-[acyl-carrier protein] => 3-Oxododecanoyl-[acp]. Decanoyl-[acp] + Malonyl-[acyl-carrier protein] <=> 3-Oxododecanoyl-[acp] + CO2 + Acyl-carrier protein (R04963, EC 2.3.1.179, 2.3.1.41). Catalysed by 3-oxoacyl-[acyl-carrier-protein] synthase I: CUU95_05185; 3-oxoacyl-[acyl-carrier-protein] synthase II: fabF.
Step 18: 3-Oxododecanoyl-[acp] <=> (3R)-3-Hydroxydodecanoyl-[acyl-carrier protein]. (3R)-3-Hydroxydodecanoyl-[acyl-carrier protein] + NADP+ <=> 3-Oxododecanoyl-[acp] + NADPH + H+ (R04964, EC 1.1.1.100). Catalysed by 3-oxoacyl-[acyl-carrier protein] reductase: fabG.
Step 19: (3R)-3-Hydroxydodecanoyl-[acyl-carrier protein] <=> trans-Dodec-2-enoyl-[acp]. (3R)-3-Hydroxydodecanoyl-[acyl-carrier protein] <=> trans-Dodec-2-enoyl-[acp] + H2O (R04965, EC 4.2.1.59). Catalysed by 3-hydroxyacyl-[acyl-carrier protein] dehydratase / trans-2-decenoyl-[acyl-carrier protein] isomerase: CUU95_05180; 3-hydroxyacyl-[acyl-carrier-protein] dehydratase: fabZ.
Step 20: trans-Dodec-2-enoyl-[acp] <=> Dodecanoyl-[acyl-carrier protein]. Dodecanoyl-[acyl-carrier protein] + NAD+ <=> trans-Dodec-2-enoyl-[acp] + NADH + H+ (R04724, EC 1.3.1.9). Catalysed by enoyl-[acyl-carrier protein] reductase I: CUU95_14605; enoyl-[acyl-carrier protein] reductase / trans-2-enoyl-CoA reductase (NAD+): CUU95_11200. Alternatively: Dodecanoyl-[acyl-carrier protein] + NADP+ <=> trans-Dodec-2-enoyl-[acp] + NADPH + H+ (R04725, EC 1.3.1.10). Catalysed by enoyl-[acyl-carrier protein] reductase I: CUU95_14605.
Step 21: Dodecanoyl-[acyl-carrier protein] + Malonyl-[acyl-carrier protein] => 3-Oxotetradecanoyl-[acp]. Dodecanoyl-[acyl-carrier protein] + Malonyl-[acyl-carrier protein] <=> 3-Oxotetradecanoyl-[acp] + CO2 + Acyl-carrier protein (R04726, EC 2.3.1.179, 2.3.1.41). Catalysed by 3-oxoacyl-[acyl-carrier-protein] synthase I: CUU95_05185; 3-oxoacyl-[acyl-carrier-protein] synthase II: fabF.
Step 22: 3-Oxotetradecanoyl-[acp] <=> (3R)-3-Hydroxytetradecanoyl-[acyl-carrier protein]. (3R)-3-Hydroxytetradecanoyl-[acyl-carrier protein] + NADP+ <=> 3-Oxotetradecanoyl-[acp] + NADPH + H+ (R04566, EC 1.1.1.100). Catalysed by 3-oxoacyl-[acyl-carrier protein] reductase: fabG.
Step 23: (3R)-3-Hydroxytetradecanoyl-[acyl-carrier protein] <=> trans-Tetradec-2-enoyl-[acp]. (3R)-3-Hydroxytetradecanoyl-[acyl-carrier protein] <=> trans-Tetradec-2-enoyl-[acp] + H2O (R04568, EC 4.2.1.59). Catalysed by 3-hydroxyacyl-[acyl-carrier protein] dehydratase / trans-2-decenoyl-[acyl-carrier protein] isomerase: CUU95_05180; 3-hydroxyacyl-[acyl-carrier-protein] dehydratase: fabZ.
Step 24: trans-Tetradec-2-enoyl-[acp] <=> Tetradecanoyl-[acp]. Tetradecanoyl-[acp] + NAD+ <=> trans-Tetradec-2-enoyl-[acp] + NADH + H+ (R04966, EC 1.3.1.9). Catalysed by enoyl-[acyl-carrier protein] reductase I: CUU95_14605; enoyl-[acyl-carrier protein] reductase / trans-2-enoyl-CoA reductase (NAD+): CUU95_11200. Alternatively: Tetradecanoyl-[acp] + NADP+ <=> trans-Tetradec-2-enoyl-[acp] + NADPH + H+ (R04967, EC 1.3.1.10). Catalysed by enoyl-[acyl-carrier protein] reductase I: CUU95_14605.
Step 25: Tetradecanoyl-[acp] + Malonyl-[acyl-carrier protein] => 3-Oxohexadecanoyl-[acp]. Tetradecanoyl-[acp] + Malonyl-[acyl-carrier protein] <=> 3-Oxohexadecanoyl-[acp] + CO2 + Acyl-carrier protein (R04968, EC 2.3.1.179, 2.3.1.41). Catalysed by 3-oxoacyl-[acyl-carrier-protein] synthase I: CUU95_05185; 3-oxoacyl-[acyl-carrier-protein] synthase II: fabF.
Step 26: 3-Oxohexadecanoyl-[acp] <=> (3R)-3-Hydroxypalmitoyl-[acyl-carrier protein]. (3R)-3-Hydroxypalmitoyl-[acyl-carrier protein] + NADP+ <=> 3-Oxohexadecanoyl-[acp] + NADPH + H+ (R04543, EC 1.1.1.100). Catalysed by 3-oxoacyl-[acyl-carrier protein] reductase: fabG.
Step 27: (3R)-3-Hydroxypalmitoyl-[acyl-carrier protein] <=> trans-Hexadec-2-enoyl-[acp]. (3R)-3-Hydroxypalmitoyl-[acyl-carrier protein] <=> trans-Hexadec-2-enoyl-[acp] + H2O (R04544, EC 4.2.1.59). Catalysed by 3-hydroxyacyl-[acyl-carrier protein] dehydratase / trans-2-decenoyl-[acyl-carrier protein] isomerase: CUU95_05180; 3-hydroxyacyl-[acyl-carrier-protein] dehydratase: fabZ.
Step 28: trans-Hexadec-2-enoyl-[acp] <=> Hexadecanoyl-[acp]. Hexadecanoyl-[acp] + NAD+ <=> trans-Hexadec-2-enoyl-[acp] + NADH + H+ (R04969, EC 1.3.1.9). Catalysed by enoyl-[acyl-carrier protein] reductase I: CUU95_14605; enoyl-[acyl-carrier protein] reductase / trans-2-enoyl-CoA reductase (NAD+): CUU95_11200. Alternatively: Hexadecanoyl-[acp] + NADP+ <=> trans-Hexadec-2-enoyl-[acp] + NADPH + H+ (R04970, EC 1.3.1.10). Catalysed by enoyl-[acyl-carrier protein] reductase I: CUU95_14605.

[Fatty acid biosynthesis, initiation (module M00082, complete in this genome)]
Step 1: Acetyl-CoA <=> Malonyl-CoA. ATP + Acetyl-CoA + HCO3- <=> ADP + Orthophosphate + Malonyl-CoA (R00742, EC 6.4.1.2). Catalysed by acetyl-CoA carboxylase, biotin carboxylase subunit: CUU95_07400, accC (CUU95_14720); acetyl-CoA carboxylase carboxyl transferase subunit alpha: CUU95_03315; acetyl-CoA carboxylase carboxyl transferase subunit beta: CUU95_16355; acetyl-CoA carboxylase biotin carboxyl carrier protein: CUU95_07395, accB (CUU95_14725).
Step 2: Malonyl-CoA => Malonyl-[acyl-carrier protein]. Malonyl-CoA + Acyl-carrier protein <=> CoA + Malonyl-[acyl-carrier protein] (R01626, EC 2.3.1.39). Catalysed by [acyl-carrier-protein] S-malonyltransferase: fabD (CUU95_13730).
Step 3: From the substrate of step 1: Acetyl-CoA => Acetyl-[acyl-carrier protein]. Reaction R01624. No gene is listed for this step.
Step 4: Acetyl-[acyl-carrier protein] + Malonyl-[acyl-carrier protein] => Acetoacetyl-[acp]. Reaction R04355 (CUU95_05185, fabF), as in step 1 of module M00083.
Alternative to steps 3-4: Acetyl-CoA + Malonyl-[acyl-carrier protein] => Acetoacetyl-[acp]. Acetyl-CoA + Malonyl-[acyl-carrier protein] <=> Acetoacetyl-[acp] + CoA + CO2 (R10707, EC 2.3.1.180). Catalysed by acetoacetyl-[acyl-carrier protein] synthase: CUU95_09385.

[Further reactions]
Hexadecanoic acid => Palmitoyl-CoA. ATP + Hexadecanoic acid + CoA <=> AMP + Palmitoyl-CoA + Diphosphate (R01280, EC 6.2.1.3). Catalysed by long-chain-fatty-acid---CoA ligase: CUU95_17890.
Acyl-[acyl-carrier protein] + Malonyl-[acyl-carrier protein] => 3-Oxoacyl-[acyl-carrier protein]. Acyl-[acyl-carrier protein] + Malonyl-[acyl-carrier protein] <=> 3-Oxoacyl-[acyl-carrier protein] + CO2 + Acyl-carrier protein (R02768, EC 2.3.1.179, 2.3.1.41). Catalysed by 3-oxoacyl-[acyl-carrier-protein] synthase I: CUU95_05185; 3-oxoacyl-[acyl-carrier-protein] synthase II: fabF.
3-Oxoacyl-[acyl-carrier protein] <=> (3R)-3-Hydroxyacyl-[acyl-carrier protein]. (3R)-3-Hydroxyacyl-[acyl-carrier protein] + NADP+ <=> 3-Oxoacyl-[acyl-carrier protein] + NADPH + H+ (R02767, EC 1.1.1.100). Catalysed by 3-oxoacyl-[acyl-carrier protein] reductase: fabG.
(3R)-3-Hydroxyacyl-[acyl-carrier protein] <=> trans-2,3-Dehydroacyl-[acyl-carrier protein]. (3R)-3-Hydroxyacyl-[acyl-carrier protein] <=> trans-2,3-Dehydroacyl-[acyl-carrier protein] + H2O (R10208, EC 4.2.1.59). Catalysed by 3-hydroxyacyl-[acyl-carrier protein] dehydratase / trans-2-decenoyl-[acyl-carrier protein] isomerase: CUU95_05180; 3-hydroxyacyl-[acyl-carrier-protein] dehydratase: fabZ.
trans-2,3-Dehydroacyl-[acyl-carrier protein] <=> Acyl-[acyl-carrier protein]. Acyl-[acyl-carrier protein] + NAD+ <=> trans-2,3-Dehydroacyl-[acyl-carrier protein] + NADH + H+ (R01403, EC 1.3.1.9). Catalysed by enoyl-[acyl-carrier protein] reductase I: CUU95_14605; enoyl-[acyl-carrier protein] reductase / trans-2-enoyl-CoA reductase (NAD+): CUU95_11200.
trans-2,3-Dehydroacyl-[acyl-carrier protein] <=> Acyl-[acyl-carrier protein]. Acyl-[acyl-carrier protein] + NADP+ <=> trans-2,3-Dehydroacyl-[acyl-carrier protein] + NADPH + H+ (R01404, EC 1.3.1.10). Catalysed by enoyl-[acyl-carrier protein] reductase I: CUU95_14605.
Hexadecanoyl-[acp] + Malonyl-[acyl-carrier protein] => 3-Oxostearoyl-[acp]. Hexadecanoyl-[acp] + Malonyl-[acyl-carrier protein] <=> 3-Oxostearoyl-[acp] + Acyl-carrier protein + CO2 (R07762, EC 2.3.1.179, 2.3.1.41). Catalysed by 3-oxoacyl-[acyl-carrier-protein] synthase I: CUU95_05185; 3-oxoacyl-[acyl-carrier-protein] synthase II: fabF.
3-Oxostearoyl-[acp] <=> (3R)-3-Hydroxyoctadecanoyl-[acyl-carrier protein]. 3-Oxostearoyl-[acp] + NADPH + H+ <=> (3R)-3-Hydroxyoctadecanoyl-[acyl-carrier protein] + NADP+ (R07763, EC 1.1.1.100). Catalysed by 3-oxoacyl-[acyl-carrier protein] reductase: fabG.
(3R)-3-Hydroxyoctadecanoyl-[acyl-carrier protein] <=> (2E)-Octadecenoyl-[acp]. (3R)-3-Hydroxyoctadecanoyl-[acyl-carrier protein] <=> (2E)-Octadecenoyl-[acp] + H2O (R07764, EC 2.3.1.-, 4.2.1.-). Catalysed by 3-hydroxyacyl-[acyl-carrier-protein] dehydratase: fabZ.
(2E)-Octadecenoyl-[acp] <=> Octadecanoyl-[acyl-carrier protein]. (2E)-Octadecenoyl-[acp] + NADH + H+ <=> Octadecanoyl-[acyl-carrier protein] + NAD+ (R07765, EC 1.3.1.9). Catalysed by enoyl-[acyl-carrier protein] reductase I: CUU95_14605.
trans-Dec-2-enoyl-[acp] <=> cis-Dec-3-enoyl-[acp] (R07639, EC 5.3.3.14). Catalysed by 3-hydroxyacyl-[acyl-carrier protein] dehydratase / trans-2-decenoyl-[acyl-carrier protein] isomerase: CUU95_05180.
Long-chain fatty acid => Long-chain acyl-CoA. ATP + Long-chain fatty acid + CoA <=> AMP + Diphosphate + Long-chain acyl-CoA (R00390, EC 6.2.1.3). Catalysed by long-chain-fatty-acid---CoA ligase: CUU95_17890.

[Other genes on the map]
CUU95_13740: acyl carrier protein [K02078]

[Modules complete in this genome]
beta-Oxidation, acyl-CoA synthesis (M00086)
Fatty acid biosynthesis, initiation (M00082)
Fatty acid biosynthesis, elongation (M00083)
